Aromatic Compound degradation in Nocardiopsis gilva YIM 90087
Subsystem of EMBL GEMs Nocardiopsis gilva YIM 90087, a genome-scale metabolic model of Nocardiopsis gilva YIM 90087. It holds 7 reactions and 5 genes.
The model file names no subsystems; reactions are grouped by the subsystem or pathway that their identifiers have in BiGG, VMH, KEGG or MetaCyc, so a group may be only a fragment of its pathway.

1. Benzyl alcohol dehydrogenase, EC 1.1.1.90
   NAD+ + Benzyl alcohol <=> H+ + NADH + Benzaldehyde  (cytosol)
   Genes: WP_017616625.1 or WP_017617968.1

2. Benzaldehyde dehydrogenase, EC 1.2.1.29
   H2O + NAD+ + Benzaldehyde => 2 H+ + NADH + Benzoate  (cytosol)
   Genes: WP_017617529.1

3. Benzoate CoA ligase, EC 6.2.1.25
   ATP + CoA + 4 H+ + Benzoate => AMP + Diphosphate + Benzoyl-CoA  (cytosol)
   Genes: WP_017616754.1

4. Succinyl:benzoate CoA transferase
   4 H+ + Succinyl-CoA + Benzoate <=> Succinate + Benzoyl-CoA  (cytosol)
   Genes: WP_026126269.1

5. Succinyl:4-hydroxybenzoate CoA transferase
   4-Hydroxybenzoate + Succinyl-CoA <=> Succinate + 4 hydroxybenoyl CoA  (cytosol)
   Genes: WP_026126269.1

6. VNDH 2, EC 1.2.1.64
   H2O + NAD+ + 4-Hydroxybenzaldehyde => 4-Hydroxybenzoate + 2 H+ + NADH  (cytosol)
   Genes: WP_017617529.1

7. 4-hydroxybenzoate--coenzyme A ligase, EC 6.2.1.27
   4-Hydroxybenzoate + ATP + CoA => AMP + Diphosphate + 4 hydroxybenoyl CoA  (cytosol)
   Genes: WP_017616754.1